L-cysteine biosynthesis in Tepidamorphus gemmatus

Class: Amino-acid biosynthesis. Proteins placed by automatic annotation (unreviewed entries).

Sub-pathway: L-cysteine from L-serine
Step 1 of 2: serine O-acetyltransferase (EC 2.3.1.30). Genes: EDC22_102333 (A0A4R3MHH4)
  L-serine + acetyl-CoA = O-acetyl-L-serine + CoA [RHEA:24560]
